The retinoid cycle in cones (daylight vision)

Organism: Rattus norvegicus
Source: Reactome R-RNO-2187335; GO: retinoid metabolic process (GO:0001523)

Inferred computationally, by protein orthology, from the curated human pathway; names of forms and residue numbers follow that pathway's proteins.

PMID: 22074927, 22074928, 21111842, 15384919

Part of: Visual phototransduction

Steps, following the curated links (steps without a link are placed after those that make their inputs):

Reaction 1: OPN1LW binds 11cRAL
Inputs: 11cRAL [cytosol] + Opn1mw [photoreceptor disc membrane]
Outputs: Opn1mw {N6-(11-cis)-retinylidene-L-lysine} [photoreceptor disc membrane] + H2O [cytosol]
Where:
  11cRAL = 11-cis-retinal
PMID: 2937147, 1742276, 3485310, 19720651
Followed by: step 4

Reaction 2: OPN1MW binds 11cRAL
Inputs: 11cRAL [cytosol] + Opn1mw [photoreceptor disc membrane]
Outputs: Opn1mw {N6-(11-cis)-retinylidene-L-lysine} [photoreceptor disc membrane] + H2O [cytosol]
PMID: 2937147, 1742276, 3485310, 19720651
Followed by: step 4

Reaction 3: OPN1SW binds 11cRAL
Inputs: OPN1SW [photoreceptor disc membrane] + 11cRAL [cytosol]
Outputs: 11cRAL-OPN1SW [photoreceptor disc membrane] + H2O [cytosol]
Where:
  11cRAL-OPN1SW: with N6-(11-cis)-retinylidene-L-lysine
PMID: 2937147, 1742276, 3485310, 19720651
Followed by: step 4

Reaction 4: Photons induce isomerisation of 11c-retinyl to at-retinyl
Inputs: 11c-retinyl-cone opsins [photoreceptor disc membrane] + Photon [extracellular region]
Outputs: at-retinyl-cone opsins [photoreceptor disc membrane]
Where:
  11c-retinyl-cone opsins = any of Opn1mw {N6-(11-cis)-retinylidene-L-lysine}, 11cRAL-OPN1SW
  at-retinyl-cone opsins = any of Opn1mw {N6-3,4-didehydroretinylidene-L-lysine}, at-retinyl-OPN1SW
  at-retinyl-OPN1SW: with N6-3,4-didehydroretinylidene-L-lysine
PMID: 12177057, 17289671, 1925597
Followed by: step 5

Reaction 5: at-retinyl is hydrolysed from R* to release atRAL
Inputs: at-retinyl-cone opsins [photoreceptor disc membrane] + H2O [cytosol]
Outputs: atRAL [cytosol] + Cone apo-opsins [photoreceptor disc membrane]
Where:
  atRAL = all-trans-retinal
  Cone apo-opsins = any of Opn1mw, OPN1SW
PMID: 4772407
Followed by: step 6

Reaction 6: atRAL is reduced to atROL
Inputs: NADPH + atRAL + H+
Outputs: NADP+ + atROL
Location: cytosol
Catalyst: Q3B7V0 [photoreceptor outer segment membrane], all-trans-retinol dehydrogenase (NADP+) activity (EC 1.1.1.300)
Where:
  atROL = all-trans-retinol
PMID: 9705317
Followed by: step 7

Reaction 7: RBP3 regulates atROL taken up by Muller cells
Inputs: atROL
Outputs: atROL
Location: cytosol
Catalyst: RBP3 [extracellular region], retinoid binding
PMID: 17222825, 3170584, 2303470
Follows, from another pathway: RDH12 reduces atRAL to atROL (in The canonical retinoid cycle in rods (twilight vision))
Followed by: step 8

Reaction 8: RLBP1 binds atROL to form RLBP1:atROL
Inputs: RLBP1 + atROL
Outputs: RLBP1:atROL
Location: cytosol
Where:
  RLBP1:atROL = complex of RLBP1, atROL
PMID: 16128572, 9541407, 12367507, 19846785

Reaction 9: AWAT2 transfers PALM to 11cROL forming 11cRPALM
Inputs: PALM-CoA + RLBP1:11cROL
Outputs: RLBP1:11cRPALM + CoA-SH
Location: cytosol
Catalyst: AWAT2 [endoplasmic reticulum membrane], retinol O-fatty-acyltransferase activity (EC 2.3.1.76)
Where:
  PALM-CoA = palmitoyl-CoA(4-)
  RLBP1:11cROL = complex of RLBP1, 11cROL
  11cROL = 11-cis-retinol
  RLBP1:11cRPALM = complex of 11cRPALM, RLBP1
  11cRPALM = 11-cis-retinyl palmitate
  CoA-SH = coenzyme A(4-)
PMID: 28096191, 24799687, 16106050

Reaction 10: 11cROL translocates from Muller cells to cone photoreceptor cells
Inputs: 11cROL
Outputs: 11cROL
Location: cytosol
Catalyst: RBP3 [extracellular region], retinoid binding
PMID: 2542268, 17222825, 3170584

Members (6): Awat2, Opn1mw, Opn1sw, Q3B7V0, Rbp3, Rlbp1